EMBL GEMs Caulobacter segnis ATCC 21756: Fatty Acid Metabolism
Organism: Caulobacter segnis ATCC 21756
4 reactions and 1 gene.
The model file names no subsystems; reactions are grouped by the subsystem or pathway that their identifiers have in BiGG, VMH, KEGG or MetaCyc, so a group may be only a fragment of its pathway.

1. PLCD
   H2O + Phosphatidyl 1D myo inositol → 1,2-Diacyl-sn-glycerol (dihexadecanoyl, n-C16:0) + H+ + 1D-myo-Inositol 1-phosphate  (cytosol)
   Genes: B7G68_RS16405

2. PLIPA1E160, EC 3.1.1.32
   H2O + Phosphatidylethanolamine (dihexadecanoyl, n-C16:0) → 2-Acyl-sn-glycero-3-phosphoethanolamine (n-C16:0) + H+ + Hexadecanoate (n-C16:0)  (cytosol)

3. PLIPA1E180, EC 3.1.1.32
   H2O + Phosphatidylethanolamine (dioctadecanoyl, n-C18:0) → 2-Acyl-sn-glycero-3-phosphoethanolamine (n-C18:0) + H+ + Octadecanoate (n-C18:0)  (cytosol)

4. FAS200
   3 H+ + Malonyl-CoA + 2 NADPH + Octadecanoate (n-C18:0) → CO2 + CoA + H2O + 2 NADP+ + Arachidic acid  (cytosol)